Vesicle trafficking > post-Golgi trafficking > target membrane fusion > membrane fusion complexes > Qa-type SNARE components > SYP8-group component
Cardamine hirsuta, MapMan bin assignment (PLAZA 5.0)

Identifier: 22.3.5.1.1.5
Parent bin: Vesicle trafficking > post-Golgi trafficking > target membrane fusion > membrane fusion complexes > Qa-type SNARE components

Genes assigned to this bin (1):
- CARHR041910
